A KEGG organism pathway
Organism: Deinococcus irradiatisoli (Prokaryotes > Bacteria > Deinococcota > Deinococcus)
The steps and any description are KEGG's general ones. This genome's genes are matched to them by orthology.

[Reaction sequence 1 (genes listed for only part of it)]
1. Malonyl-[acyl-carrier protein] => Malonyl-[acp] methyl ester. Reaction R09543. No gene is listed for this step.
2. Malonyl-[acp] methyl ester => 3-Ketoglutaryl-[acp] methyl ester. Malonyl-[acp] methyl ester + Malonyl-[acyl-carrier protein] <=> 3-Ketoglutaryl-[acp] methyl ester + CO2 + Acyl-carrier protein (R10115, EC 2.3.1.179). Catalysed by 3-oxoacyl-[acyl-carrier-protein] synthase II: fabF (DKM44_10980).
3. 3-Ketoglutaryl-[acp] methyl ester => 3-Hydroxyglutaryl-[acp] methyl ester. 3-Ketoglutaryl-[acp] methyl ester + NADPH + H+ <=> 3-Hydroxyglutaryl-[acp] methyl ester + NADP+ (R10116, EC 1.1.1.100). Catalysed by 3-oxoacyl-[acyl-carrier protein] reductase: tmpR (DKM44_02705), DKM44_03280, DKM44_05040, fabG (DKM44_12225).
4. 3-Hydroxyglutaryl-[acp] methyl ester => Enoylglutaryl-[acp] methyl ester. 3-Hydroxyglutaryl-[acp] methyl ester <=> Enoylglutaryl-[acp] methyl ester + H2O (R10117, EC 4.2.1.59). Catalysed by 3-hydroxyacyl-[acyl-carrier-protein] dehydratase: fabZ (DKM44_03365).
5. Enoylglutaryl-[acp] methyl ester => Glutaryl-[acp] methyl ester. Enoylglutaryl-[acp] methyl ester + NADPH + H+ <=> Glutaryl-[acp] methyl ester + NADP+ (R10118, EC 1.3.1.10). Catalysed by enoyl-[acyl-carrier protein] reductase I: DKM44_00080.
6. Glutaryl-[acp] methyl ester => 3-Ketopimeloyl-[acp] methyl ester. Glutaryl-[acp] methyl ester + Malonyl-[acyl-carrier protein] <=> 3-Ketopimeloyl-[acp] methyl ester + CO2 + Acyl-carrier protein (R10119, EC 2.3.1.179). Catalysed by 3-oxoacyl-[acyl-carrier-protein] synthase II: fabF.
7. 3-Ketopimeloyl-[acp] methyl ester => 3-Hydroxypimeloyl-[acp] methyl ester. 3-Ketopimeloyl-[acp] methyl ester + NADPH + H+ <=> 3-Hydroxypimeloyl-[acp] methyl ester + NADP+ (R10120, EC 1.1.1.100). Catalysed by 3-oxoacyl-[acyl-carrier protein] reductase: tmpR, DKM44_03280, DKM44_05040, fabG.
8. 3-Hydroxypimeloyl-[acp] methyl ester => Enoylpimeloyl-[acp] methyl ester. 3-Hydroxypimeloyl-[acp] methyl ester <=> Enoylpimeloyl-[acp] methyl ester + H2O (R10121, EC 4.2.1.59). Catalysed by 3-hydroxyacyl-[acyl-carrier-protein] dehydratase: fabZ.
9. Enoylpimeloyl-[acp] methyl ester => Pimeloyl-[acyl-carrier protein] methyl ester. Enoylpimeloyl-[acp] methyl ester + NADPH + H+ <=> Pimeloyl-[acyl-carrier protein] methyl ester + NADP+ (R10122, EC 1.3.1.10). Catalysed by enoyl-[acyl-carrier protein] reductase I: DKM44_00080.
10. Pimeloyl-[acyl-carrier protein] methyl ester => Pimeloyl-[acyl-carrier protein]. Reaction R09725. No gene is listed for this step.

[Further reactions]
* Biotin => Biotinyl-5'-AMP. ATP + Biotin <=> Diphosphate + Biotinyl-5'-AMP (R01074, EC 6.3.4.15). Catalysed by BirA family transcriptional regulator, biotin operon repressor / biotin---[acetyl-CoA-carboxylase] ligase: DKM44_14850.
* Biotinyl-5'-AMP => Holo-[carboxylase]. Biotinyl-5'-AMP + Apo-[carboxylase] <=> AMP + Holo-[carboxylase] (R05145, EC 6.3.4.15). Catalysed by BirA family transcriptional regulator, biotin operon repressor / biotin---[acetyl-CoA-carboxylase] ligase: DKM44_14850.

The pathway described above: Biotin metabolism - Deinococcus irradiatisoli
KEGG pathway dez00780
Class: Metabolism > Metabolism of cofactors and vitamins
